Hydrogen sulfide biosynthesis in Deinococcus grandis

Class: Sulfur metabolism. Proteins placed by automatic annotation (unreviewed entries).

Sub-pathway: sulfite from sulfate
Step 1 of 3: sulfate adenylyltransferase (EC 2.7.7.4). Genes: sat (DEIGR_101393, A0A100HIG9)
  sulfate + ATP + H(+) = adenosine 5'-phosphosulfate + diphosphate [RHEA:18133]
Step 2 of 3: adenylyl-sulfate kinase (EC 2.7.1.25). Genes: cysC (DEIGR_101395, A0A100HIH5)
  adenosine 5'-phosphosulfate + ATP = 3'-phosphoadenylyl sulfate + ADP + H(+) [RHEA:24152]
